Organism: Ophiocordyceps unilateralis. Proteins placed by automatic annotation (unreviewed entries).

Sub-pathway: alpha-D-mannose 1-phosphate from D-fructose 6-phosphate
Step 1 of 2: mannose-6-phosphate isomerase (EC 5.3.1.8). Genes: XA68_14246 (A0A2A9PAR9)
  D-mannose 6-phosphate = D-fructose 6-phosphate [RHEA:12356]
Step 2 of 2: phosphomannomutase (EC 5.4.2.8). Genes: XA68_12692 (A0A2A9PD94)
  alpha-D-mannose 1-phosphate = D-mannose 6-phosphate [RHEA:11140]

Sub-pathway: GDP-alpha-D-mannose from alpha-D-mannose 1-phosphate (GTP route)
Step 1 of 1: mannose-1-phosphate guanylyltransferase (EC 2.7.7.13). Genes: XA68_11892 (A0A2A9PEZ0)
  alpha-D-mannose 1-phosphate + GTP + H(+) = GDP-alpha-D-mannose + diphosphate [RHEA:15229]

Pathway: GDP-alpha-D-mannose biosynthesis (nucleotide-sugar biosynthesis) in Ophiocordyceps unilateralis.
